Organism: Saccharum spontaneum
Source: MapMan bin assignment (PLAZA 5.0)

Exporter (4):
Sspon.07G0022360-1B, Sspon.07G0022360-2D, Sspon.07G0022360-1P, Sspon.07G0003210-1A

Apyrase (4):
Sspon.01G0035320-1B, Sspon.01G0035320-2D, Sspon.06G0005840-2C, Sspon.06G0005840-3D

Adenosine proton symporter (10):
Sspon.02G0005360-1A, Sspon.02G0005360-2C, Sspon.02G0005360-3D, Sspon.02G0005380-1A, Sspon.02G0005380-2B, Sspon.02G0005400-1A, Sspon.02G0005400-2B, Sspon.02G0005410-1A, Sspon.02G0035010-1B, Sspon.02G0035010-2C

Nucleoside hydrolase (11):
Sspon.07G0008230-1A, Sspon.07G0008230-1P, Sspon.07G0008230-2B, Sspon.07G0008230-2P, Sspon.07G0008230-3C, Sspon.07G0008230-3P, Sspon.07G0023830-1B, Sspon.07G0023830-1P, Sspon.07G0023830-2C, Sspon.07G0023860-1B, Sspon.07G0023900-1B

Adenine uptake transporter (4):
Sspon.05G0034800-1C, Sspon.05G0034800-2D, Sspon.07G0010400-1A, Sspon.07G0010400-2C

MapMan bin: Nucleotide metabolism > purines > extracellular ATP
Identifier: 6.1.6
Parent bin: Nucleotide metabolism > purines
Child terms with annotated genes: Nucleotide metabolism > purines > extracellular ATP > ATP exporter (ANT1) (4); Nucleotide metabolism > purines > extracellular ATP > apyrase (APY) (4); Nucleotide metabolism > purines > extracellular ATP > adenosine proton symporter (ENT3) (10); Nucleotide metabolism > purines > extracellular ATP > nucleoside hydrolase (NSH3) (11); Nucleotide metabolism > purines > extracellular ATP > adenine uptake transporter (AZG) (4)
